Organism: Decorospora gaudefroyi. Proteins placed by automatic annotation (unreviewed entries).

Sub-pathway: L-homoserine from L-aspartate
Step 2 of 3: aspartate-semialdehyde dehydrogenase (EC 1.2.1.11). Genes: BDW02DRAFT_348050 (A0A6A5KFW0)
  L-aspartate 4-semialdehyde + phosphate + NADP(+) = 4-phospho-L-aspartate + NADPH + H(+) [RHEA:24284]
Step 3 of 3: homoserine dehydrogenase (EC 1.1.1.3). Genes: BDW02DRAFT_494249 (A0A6A5KKT2)
  L-homoserine + NADP(+) = L-aspartate 4-semialdehyde + NADPH + H(+) [RHEA:15761]

Not placed at a step:
Other members. Genes: BDW02DRAFT_570107 (A0A6A5KBQ5)

Pathway: L-methionine biosynthesis via de novo pathway (amino-acid biosynthesis) in Decorospora gaudefroyi.
